Organism: Zea mays
Source: MapMan bin assignment (MapMan store resource 537)

Genes assigned to this bin (1):
- LOC100273796 (Tubulin-folding cofactor D)

MapMan bin: Cytoskeleton organisation > actin and tubulin folding > post-CCT Tubulin folding pathway > TFC tubulin folding cofactors > cofactor (TFC-D)
Identifier: 20.3.3.1.4
Parent bin: Cytoskeleton organisation > actin and tubulin folding > post-CCT Tubulin folding pathway > TFC tubulin folding cofactors
